Organism: Nonomuraea turkmeniaca. Proteins placed by automatic annotation (unreviewed entries).

Sub-pathway: 1-deoxy-D-xylulose 5-phosphate from D-glyceraldehyde 3-phosphate and pyruvate
Step 1 of 1: 1-deoxy-D-xylulose-5-phosphate synthase (EC 2.2.1.7). Genes: dxs (ETD86_08465, A0A5S4FRU9)
  D-glyceraldehyde 3-phosphate + pyruvate + H(+) = 1-deoxy-D-xylulose 5-phosphate + CO2 [RHEA:12605]

Pathway: 1-deoxy-D-xylulose 5-phosphate biosynthesis (metabolic intermediate biosynthesis) in Nonomuraea turkmeniaca.
